beta-Alanine metabolism - Campylobacter gracilis
KEGG pathway cgra00410
Organism: Campylobacter gracilis (Prokaryotes > Bacteria > Campylobacterota > Campylobacter)
Genes are placed on KEGG's reference pathway by orthology. The organism may not use every step.
Class: Metabolism > Metabolism of other amino acids

Reactions
  beta-Alanine => Pantothenate. ATP + (R)-Pantoate + beta-Alanine <=> AMP + Diphosphate + Pantothenate (R02473, EC 6.3.2.1). Catalysed by pantoate--beta-alanine ligase: panC (CGRAC_0548).
  L-Aspartate => beta-Alanine. L-Aspartate <=> beta-Alanine + CO2 (R00489, EC 4.1.1.11). Catalysed by aspartate 1-decarboxylase: panD (CGRAC_0259).
  3-Ureidopropionate <=> beta-Alanine. 3-Ureidopropionate + H2O <=> beta-Alanine + CO2 + Ammonia (R00905, EC 3.5.1.6). Catalysed by beta-ureidopropionase / N-carbamoyl-L-amino-acid hydrolase: CGRAC_0113.
  3-Aminopropanal => beta-Alanine. 3-Aminopropanal + NAD+ + H2O <=> beta-Alanine + NADH + H+ (R00904, EC 1.2.1.3). Catalysed by aldehyde dehydrogenase (NAD+): aldB (CGRAC_0397).
  4-Aminobutyraldehyde => 4-Aminobutanoate. 4-Aminobutyraldehyde + NAD+ + H2O <=> 4-Aminobutanoate + NADH + H+ (R02549, EC 1.2.1.3). Catalysed by aldehyde dehydrogenase (NAD+): aldB.
